One subsystem of YL32 (AGStecher/OMM12-Resource), a genome-scale metabolic model of Enterocloster clostridioformis: 7 reactions and 1 gene.

- Citrate <-> Isocitrate in the cytosol. citrate hydroxymutase (EC 4.2.1.3, 4.2.1.4), encoded by QQQ99997_1.
- Isocitrate <-> H2O + cis-Aconitate in the cytosol. isocitrate hydro-lyase (cis-aconitate-forming) (EC 4.2.1.3, 4.2.1.4), encoded by QQQ99997_1.
- Citrate <-> H2O + cis-Aconitate in the cytosol. citrate hydro-lyase (cis-aconitate-forming) (EC 4.2.1.3, 4.2.1.4), encoded by QQQ99997_1.
- D-threo-Isocitric acid <-> H2O + cis-Aconitate in the cytosol. isocitrate hydro-lyase (cis-aconitate-forming) (EC 4.2.1.3, 4.2.1.4), encoded by QQQ99997_1.
- D-erythro-Isocitric acid <-> H2O + cis-Aconitate in the cytosol. isocitrate hydro-lyase (cis-aconitate-forming) (EC 4.2.1.3, 4.2.1.4), encoded by QQQ99997_1.
- Citrate <-> D-threo-Isocitric acid in the cytosol. citrate hydroxymutase (EC 4.2.1.3, 4.2.1.4), encoded by QQQ99997_1.
- Citrate <-> D-erythro-Isocitric acid in the cytosol. citrate hydroxymutase (EC 4.2.1.3, 4.2.1.4), encoded by QQQ99997_1.

Subsystem: glyoxylate cycle